Ubiquinone and other terpenoid-quinone biosynthesis - Shewanella cyperi
KEGG pathway scyp00130
Organism: Shewanella cyperi (Prokaryotes > Bacteria > other Gammaproteobacteria > Shewanella)
The steps and any description are KEGG's general ones. This genome's genes are matched to them by orthology.
Only part of this genome's gene assignments is listed here.
Class: Metabolism > Metabolism of cofactors and vitamins

Ubiquinone (UQ), also called coenzyme Q, and plastoquinone (PQ) are electron carriers in oxidative phosphorylation and photosynthesis, respectively. The quinoid nucleus of ubiquinone is derived from the shikimate pathway; 4-hydroxybenzoate is directly formed from chorismate in bacteria, while it can be formed from either chorismate or tyrosine in yeast. The following biosynthesis of terpenoid moiety involves reactions of prenylation, decarboxylation, and three hydroxylations alternating with three methylations. The order of these reactions are somewhat different between bacteria and yeast. Phylloquinone (vitamin K1), menaquinone (vitamin K2), and tocopherol (vitamin E) are fat-soluble vitamins. Phylloquinone is a compound present in all photosynthetic plants serving as a cofactor for photosystem I-mediated electron transport. Menaquinone is an obligatory component of the electron-transfer pathway in bacteria.

Ubiquinone biosynthesis, prokaryotes, chorismate (+ polyprenyl-PP) => ubiquinol (module M00117, complete in this genome):
(1) Chorismate <=> 4-Hydroxybenzoate. 4-Hydroxybenzoate + Pyruvate <=> Chorismate (R01302, EC 4.1.3.40). Catalysed by chorismate lyase: JYB88_18115.
(2) 4-Hydroxybenzoate + all-trans-Polyprenyl diphosphate => 4-Hydroxy-3-polyprenylbenzoate. all-trans-Polyprenyl diphosphate + 4-Hydroxybenzoate <=> 4-Hydroxy-3-polyprenylbenzoate + Diphosphate (R05000, EC 2.5.1.39). Catalysed by 4-hydroxybenzoate polyprenyltransferase: ubiA (JYB88_01920).
(3) 4-Hydroxy-3-polyprenylbenzoate => 2-Polyprenylphenol. 2-Polyprenylphenol + CO2 <=> 4-Hydroxy-3-polyprenylbenzoate (R04985, EC 4.1.1.98). Catalysed by 4-hydroxy-3-polyprenylbenzoate decarboxylase: ubiD (JYB88_01950); flavin prenyltransferase: JYB88_14280.
(4) 2-Polyprenylphenol => 2-Polyprenyl-6-hydroxyphenol. Reaction R08768.
(5) 2-Polyprenyl-6-hydroxyphenol => 2-Polyprenyl-6-methoxyphenol. 2-Polyprenyl-6-hydroxyphenol + S-Adenosyl-L-methionine <=> 2-Polyprenyl-6-methoxyphenol + S-Adenosyl-L-homocysteine (R08769, EC 2.1.1.222). Catalysed by 2-polyprenyl-6-hydroxyphenyl methylase / 3-demethylubiquinone-9 3-methyltransferase: ubiG (JYB88_09025).
(6) 2-Polyprenyl-6-methoxyphenol => 2-Methoxy-6-all-trans-polyprenyl-1,4-benzoquinol. 2-Polyprenyl-6-methoxyphenol + Oxygen <=> 2-Methoxy-6-all-trans-polyprenyl-1,4-benzoquinol + H2O (R12658, EC 1.14.13.-). Catalysed by 2-octaprenyl-6-methoxyphenol hydroxylase: ubiH (JYB88_03470).
(7) 2-Methoxy-6-all-trans-polyprenyl-1,4-benzoquinol => 5-Methoxy-2-methyl-3-(all-trans-polyprenyl)benzene-1,4-diol. S-Adenosyl-L-methionine + 2-Methoxy-6-all-trans-polyprenyl-1,4-benzoquinol <=> S-Adenosyl-L-homocysteine + 5-Methoxy-2-methyl-3-(all-trans-polyprenyl)benzene-1,4-diol (R09737, EC 2.1.1.201). Catalysed by demethylmenaquinone methyltransferase / 2-methoxy-6-polyprenyl-1,4-benzoquinol methylase: ubiE (JYB88_16230).
(8) 5-Methoxy-2-methyl-3-(all-trans-polyprenyl)benzene-1,4-diol => 3-Demethylubiquinol. Reaction R12067.
(9) 3-Demethylubiquinol => Ubiquinol. S-Adenosyl-L-methionine + 3-Demethylubiquinol <=> S-Adenosyl-L-homocysteine + Ubiquinol (R12657, EC 2.1.1.64). Catalysed by 2-polyprenyl-6-hydroxyphenyl methylase / 3-demethylubiquinone-9 3-methyltransferase: ubiG.

Menaquinone biosynthesis, chorismate (+ polyprenyl-PP) => menaquinol (module M00116, complete in this genome):
(1) Chorismate <=> Isochorismate (R01717, EC 5.4.4.2). Catalysed by menaquinone-specific isochorismate synthase: JYB88_00595.
(2) Isochorismate => 2-Succinyl-5-enolpyruvyl-6-hydroxy-3-cyclohexene-1-carboxylate. Reaction R08165.
(3) 2-Succinyl-5-enolpyruvyl-6-hydroxy-3-cyclohexene-1-carboxylate => (1R,6R)-6-Hydroxy-2-succinylcyclohexa-2,4-diene-1-carboxylate. 2-Succinyl-5-enolpyruvyl-6-hydroxy-3-cyclohexene-1-carboxylate <=> (1R,6R)-6-Hydroxy-2-succinylcyclohexa-2,4-diene-1-carboxylate + Pyruvate (R08166, EC 4.2.99.20). Catalysed by 2-succinyl-6-hydroxy-2,4-cyclohexadiene-1-carboxylate synthase: menH (JYB88_17485).
(4) (1R,6R)-6-Hydroxy-2-succinylcyclohexa-2,4-diene-1-carboxylate => 2-Succinylbenzoate. 2-Succinylbenzoate + H2O <=> (1R,6R)-6-Hydroxy-2-succinylcyclohexa-2,4-diene-1-carboxylate (R04031, EC 4.2.1.113). Catalysed by o-succinylbenzoate synthase: menC (JYB88_17490).
(5) 2-Succinylbenzoate => 2-Succinylbenzoyl-CoA. ATP + 2-Succinylbenzoate + CoA <=> AMP + Diphosphate + 2-Succinylbenzoyl-CoA (R04030, EC 6.2.1.26). Catalysed by o-succinylbenzoate---CoA ligase: menE (JYB88_17495).
(6) 2-Succinylbenzoyl-CoA <=> 1,4-Dihydroxy-2-naphthoyl-CoA. 2-Succinylbenzoyl-CoA <=> 1,4-Dihydroxy-2-naphthoyl-CoA + H2O (R07263, EC 4.1.3.36). Catalysed by naphthoate synthase: JYB88_18185.
(7) 1,4-Dihydroxy-2-naphthoyl-CoA => 1,4-Dihydroxy-2-naphthoate. Reaction R07262.
(8) 1,4-Dihydroxy-2-naphthoate + all-trans-Polyprenyl diphosphate => Demethylmenaquinol. Reaction R10757.
(9) Demethylmenaquinol => Menaquinol. Demethylmenaquinol + S-Adenosyl-L-methionine <=> Menaquinol + S-Adenosyl-L-homocysteine (R09736, EC 2.1.1.163). Catalysed by demethylmenaquinone methyltransferase / 2-methoxy-6-polyprenyl-1,4-benzoquinol methylase: ubiE.

Further reactions:
- 3-(4-Hydroxyphenyl)pyruvate => Homogentisate. 3-(4-Hydroxyphenyl)pyruvate + Oxygen <=> Homogentisate + CO2 (R02521, EC 1.13.11.27). Catalysed by 4-hydroxyphenylpyruvate dioxygenase: hppD (JYB88_10385).
- 2-Polyprenyl-6-methoxyphenol + Oxygen <=> 2-Polyprenyl-6-methoxy-1,4-benzoquinone + H2O (R08773, EC 1.14.13.-). Catalysed by 2-octaprenyl-6-methoxyphenol hydroxylase: ubiH.
- 2-Polyprenyl-6-methoxy-1,4-benzoquinone + S-Adenosyl-L-methionine <=> 2-Polyprenyl-3-methyl-6-methoxy-1,4-benzoquinone + S-Adenosyl-L-homocysteine (R08774). Catalysed by demethylmenaquinone methyltransferase / 2-methoxy-6-polyprenyl-1,4-benzoquinol methylase: ubiE.

Modules complete in this genome:
- Menaquinone biosynthesis, chorismate (+ polyprenyl-PP) => menaquinol (M00116)
- Ubiquinone biosynthesis, prokaryotes, chorismate (+ polyprenyl-PP) => ubiquinol (M00117)
